L-isoleucine biosynthesis in Skermanella stibiiresistens SB22

Class: Amino-acid biosynthesis. Proteins placed by automatic annotation (unreviewed entries).

Sub-pathway: 2-oxobutanoate from L-threonine
Step 1 of 1: threonine ammonia-lyase (EC 4.3.1.19). Genes: ilvA (N825_16545, W9GUV6)
  L-threonine = 2-oxobutanoate + NH4(+) [RHEA:22108]

Sub-pathway: 2-oxobutanoate from pyruvate
Step 1 of 3: (R)-citramalate synthase (EC 2.3.3.21). Genes: N825_18795 (W9HB68)
  pyruvate + acetyl-CoA + H2O = (3R)-citramalate + CoA + H(+) [RHEA:19045]

Sub-pathway: L-isoleucine from 2-oxobutanoate
Step 1 of 4: acetolactate synthase (EC 2.2.1.6). Genes: N825_28615 (W9H5X6), N825_28610 (W9HC57)
  2 pyruvate + H(+) = (2S)-2-acetolactate + CO2 [RHEA:25249]
Step 2 of 4: ketol-acid reductoisomerase (NADP(+)) (EC 1.1.1.86); ketol-acid reductoisomerase [NAD(P)(+)] (EC 1.1.1.383). Genes: ilvC (N825_28605, W9H9T4)
  (2R)-2,3-dihydroxy-3-methylbutanoate + NADP(+) = (2S)-2-acetolactate + NADPH + H(+) [RHEA:22068]
  (2R,3R)-2,3-dihydroxy-3-methylpentanoate + NADP(+) = (S)-2-ethyl-2-hydroxy-3-oxobutanoate + NADPH + H(+) [RHEA:13493]
Step 3 of 4: dihydroxy-acid dehydratase (EC 4.2.1.9). Genes: ilvD (N825_16140, W9GZP6), ilvD (N825_20340, W9HED0)
  (2R,3R)-2,3-dihydroxy-3-methylpentanoate = (S)-3-methyl-2-oxopentanoate + H2O [RHEA:27694]
  (2R)-2,3-dihydroxy-3-methylbutanoate = 3-methyl-2-oxobutanoate + H2O [RHEA:24809]
Step 4 of 4: branched-chain-amino-acid transaminase (EC 2.6.1.42). Genes: ilvE (N825_31190, W9H8Z6)
  L-leucine + 2-oxoglutarate = 4-methyl-2-oxopentanoate + L-glutamate [RHEA:18321]
  L-valine + 2-oxoglutarate = 3-methyl-2-oxobutanoate + L-glutamate [RHEA:24813]
  L-isoleucine + 2-oxoglutarate = (S)-3-methyl-2-oxopentanoate + L-glutamate [RHEA:24801]
